Organism: Pseudothauera nasutitermitis. Proteins placed by automatic annotation (unreviewed entries).

Member: tRNA (guanine(46)-N(7))-methyltransferase (EC 2.1.1.33). Genes: trmB (E6C76_12835, A0A4S4AZW7)
  guanosine(46) in tRNA + S-adenosyl-L-methionine = N(7)-methylguanosine(46) in tRNA + S-adenosyl-L-homocysteine [RHEA:42708]

Pathway: N(7)-methylguanine-tRNA biosynthesis (trna modification) in Pseudothauera nasutitermitis.
